Propanoate metabolism - Agromyces aureus
KEGG pathway agy00640
Organism: Agromyces aureus (Prokaryotes > Bacteria > Actinomycetota > Agromyces)
The steps and any description are KEGG's general ones. This genome's genes are matched to them by orthology.
Class: Metabolism > Carbohydrate metabolism

[Reactions]
- Propanoyl-CoA <=> Propenoyl-CoA. Propanoyl-CoA + Oxygen <=> Propenoyl-CoA + Hydrogen peroxide (R12356, EC 1.3.3.6). Catalysed by acyl-CoA oxidase: ATC03_16025.
- 3-Oxopropanoate => Acetyl-CoA. 3-Oxopropanoate + CoA + NAD+ <=> Acetyl-CoA + CO2 + NADH + H+ (R00705, EC 1.2.1.18, 1.2.1.27). Catalysed by malonate-semialdehyde dehydrogenase (acetylating) / methylmalonate-semialdehyde dehydrogenase: ATC03_02940, ATC03_18290.
- 3-Oxopropanoate => Acetyl-CoA. 3-Oxopropanoate + CoA + NADP+ <=> Acetyl-CoA + CO2 + NADPH + H+ (R00706, EC 1.2.1.18). Catalysed by malonate-semialdehyde dehydrogenase (acetylating) / methylmalonate-semialdehyde dehydrogenase: ATC03_02940, ATC03_18290.
- Propanoyl-CoA => (S)-Methylmalonyl-CoA. ATP + Propanoyl-CoA + HCO3- <=> ADP + Orthophosphate + (S)-Methylmalonyl-CoA (R01859, EC 6.4.1.3). Catalysed by acetyl-CoA/propionyl-CoA/long-chain acyl-CoA carboxylase, biotin carboxylase, biotin carboxyl carrier protein: ATC03_14325; propionyl-CoA/long-chain acyl-CoA carboxylase carboxyl transferase subunit: ATC03_14290.
- Oxaloacetate + Propanoyl-CoA <=> 2-Methylcitrate. 2-Methylcitrate + CoA <=> Propanoyl-CoA + Oxaloacetate + H2O (R00931, EC 2.3.3.5). Catalysed by 2-methylcitrate synthase: ATC03_00855.
- 2-Methylcitrate => (Z)-But-2-ene-1,2,3-tricarboxylate. 2-Methylcitrate <=> (Z)-But-2-ene-1,2,3-tricarboxylate + H2O (R04424, EC 4.2.1.79). Catalysed by 2-methylcitrate dehydratase: ATC03_00850.
- (Z)-But-2-ene-1,2,3-tricarboxylate <=> (2S,3R)-3-Hydroxybutane-1,2,3-tricarboxylate. (2S,3R)-3-Hydroxybutane-1,2,3-tricarboxylate <=> (Z)-But-2-ene-1,2,3-tricarboxylate + H2O (R04425, EC 4.2.1.99). Catalysed by aconitate hydratase A / 2-methylisocitrate dehydratase: acnA (ATC03_09235).
- (2S,3R)-3-Hydroxybutane-1,2,3-tricarboxylate <=> Succinate. (2S,3R)-3-Hydroxybutane-1,2,3-tricarboxylate <=> Pyruvate + Succinate (R00409, EC 4.1.3.30). Catalysed by isocitrate/methylisocitrate lyase: ATC03_03075; methylisocitrate lyase: ATC03_03855.
- Propanoyl-CoA <=> Propionyladenylate. Propionyladenylate + CoA <=> AMP + Propanoyl-CoA (R00926, EC 6.2.1.1). Catalysed by acetyl-CoA synthetase: ATC03_14985, ATC03_18580.
- Propionyladenylate <=> Propanoate. ATP + Propanoate <=> Diphosphate + Propionyladenylate (R01354, EC 6.2.1.1). Catalysed by acetyl-CoA synthetase: ATC03_14985, ATC03_18580.
- Propanoyl phosphate <=> Propanoyl-CoA. Propanoyl-CoA + Orthophosphate <=> Propanoyl phosphate + CoA (R00921, EC 2.3.1.8). Catalysed by phosphate acetyltransferase: ATC03_05370.
- Thiamin diphosphate + 2-Oxobutanoate => 2-(alpha-Hydroxypropyl)thiamine diphosphate. 2-Oxobutanoate + Thiamin diphosphate <=> 2-(alpha-Hydroxypropyl)thiamine diphosphate + CO2 (R10996, EC 1.2.4.4). Catalysed by 2-oxoisovalerate dehydrogenase E1 component subunit alpha: ATC03_12875, ATC03_19410; 2-oxoisovalerate dehydrogenase E1 component subunit beta: ATC03_12870, ATC03_19405.
- 2-(alpha-Hydroxypropyl)thiamine diphosphate + Enzyme N6-(lipoyl)lysine <=> Enzyme N6-(S-propyldihydrolipoyl)lysine + Thiamin diphosphate (R10997, EC 1.2.4.4). Catalysed by 2-oxoisovalerate dehydrogenase E1 component subunit alpha: ATC03_12875, ATC03_19410; 2-oxoisovalerate dehydrogenase E1 component subunit beta: ATC03_12870, ATC03_19405.
- Enzyme N6-(S-propyldihydrolipoyl)lysine => Enzyme N6-(dihydrolipoyl)lysine + Propanoyl-CoA. Propanoyl-CoA + Enzyme N6-(dihydrolipoyl)lysine <=> CoA + Enzyme N6-(S-propyldihydrolipoyl)lysine (R10998, EC 2.3.1.168). Catalysed by 2-oxoisovalerate dehydrogenase E2 component (dihydrolipoyl transacylase): ATC03_12865, ATC03_19400.
- Enzyme N6-(dihydrolipoyl)lysine => Enzyme N6-(lipoyl)lysine. Enzyme N6-(dihydrolipoyl)lysine + NAD+ <=> Enzyme N6-(lipoyl)lysine + NADH + H+ (R07618, EC 1.8.1.4). Catalysed by dihydrolipoyl dehydrogenase: ATC03_10395, ATC03_17945.
- Propanoate <=> Propanoyl phosphate. ATP + Propanoate <=> ADP + Propanoyl phosphate (R01353, EC 2.7.2.1). Catalysed by acetate kinase: ATC03_05375.
- beta-Alanine <=> 3-Oxopropanoate. beta-Alanine + 2-Oxoglutarate <=> 3-Oxopropanoate + L-Glutamate (R00908, EC 2.6.1.19). Catalysed by 4-aminobutyrate aminotransferase / (S)-3-amino-2-methylpropionate transaminase / 5-aminovalerate transaminase: ATC03_02635, ATC03_13395.
- Acetyl-CoA => Malonyl-CoA. ATP + Acetyl-CoA + HCO3- <=> ADP + Orthophosphate + Malonyl-CoA (R00742, EC 6.4.1.2). Catalysed by acetyl-CoA/propionyl-CoA/long-chain acyl-CoA carboxylase, biotin carboxylase, biotin carboxyl carrier protein: ATC03_14325.
- (S)-Methylmalonate semialdehyde => Propanoyl-CoA. (S)-Methylmalonate semialdehyde + CoA + NAD+ <=> Propanoyl-CoA + CO2 + NADH + H+ (R00935, EC 1.2.1.27). Catalysed by malonate-semialdehyde dehydrogenase (acetylating) / methylmalonate-semialdehyde dehydrogenase: ATC03_02940, ATC03_18290.
- Succinate <=> Succinyl-CoA. ATP + Succinate + CoA <=> ADP + Orthophosphate + Succinyl-CoA (R00405, EC 6.2.1.5). Catalysed by succinyl-CoA synthetase alpha subunit: ATC03_05810; succinyl-CoA synthetase beta subunit: ATC03_05805.
- 2-Hydroxybutanoic acid <=> 2-Oxobutanoate. 2-Hydroxybutanoic acid + NAD+ <=> 2-Oxobutanoate + NADH + H+ (R01000, EC 1.1.1.27). Catalysed by L-lactate dehydrogenase: ATC03_15000.

[Modules complete in this genome]
- Methylcitrate cycle (M00982)
